XMP biosynthesis via de novo pathway in Danaus chrysippus

Class: Purine metabolism. Proteins placed by automatic annotation (unreviewed entries).

Sub-pathway: XMP from IMP
Step 1 of 1: IMP dehydrogenase (EC 1.1.1.205). Genes: DCHRY22_LOCUS4487 (A0A8J2VSY2)
  IMP + NAD(+) + H2O = XMP + NADH + H(+) [RHEA:11708]
